Protoheme biosynthesis in Rhodopseudomonas rhenobacensis

Class: Porphyrin-containing compound metabolism. Proteins placed by automatic annotation (unreviewed entries).

Sub-pathway: protoheme from protoporphyrin-IX
Step 1 of 1: protoporphyrin ferrochelatase (EC 4.98.1.1); coproporphyrin ferrochelatase (EC 4.99.1.9). Genes: hemH (HNR60_004023, A0A7W8E0L7)
  heme b + 2 H(+) = protoporphyrin IX + Fe(2+) [RHEA:22584]
  Fe-coproporphyrin III + 2 H(+) = coproporphyrin III + Fe(2+) [RHEA:49572]
